Reactions with no subsystem in Acaricomes phytoseiuli DSM 14247
Subsystem of AGORA2 Acaricomes phytoseiuli DSM 14247, a genome-scale metabolic model of Acaricomes phytoseiuli DSM 14247, version 2.01. It holds 11 reactions and 16 genes.

1. ATP synthase (four protons for one ATP) (ATPS4), EC 3.6.3.14
   ADP [cytosol] + 4 H+ [extracellular space] + phosphate [cytosol] -> ATP [cytosol] + H2O [cytosol] + 3 H+ [cytosol]
   Genes: C501_RS0111450 and C501_RS0111435 and C501_RS0111445 and unknown genes and C501_RS0111455 and unknown gene and C501_RS0111440 and unknown gene
   MetaNetX MNXR81785

2. cytochrome-c oxidase (2 protons) (CYO1b), EC 1.9.3.1
   2 Ferrocytochrome C + 2 H+ + 0.5 O2 -> 2 Ferricytochrome c + H2O  (cytosol)
   Genes: C501_RS0110725 or C501_RS0110720 or C501_RS0110690
   MetaNetX MNXR68605

3. cytochrome-c oxidase (H+/e- = 2) (CYOO3), EC 1.9.3.1
   2 Ferrocytochrome C [cytosol] + 6 H+ [cytosol] + 0.5 O2 [cytosol] -> 2 Ferricytochrome c [cytosol] + H2O [cytosol] + 4 H+ [extracellular space]
   Genes: C501_RS0110690 and C501_RS0110720 and C501_RS0110725 and unknown gene
   MetaNetX MNXR80471

4. cytochrome oxidase bd (ubiquinol-8: 2 protons) (CYTBD), EC 1.10.3.14
   2 H+ [cytosol] + 0.5 O2 [cytosol] + Ubiquinol-8 [cytosol] -> H2O [cytosol] + 2 H+ [extracellular space] + Ubiquinone-8 [cytosol]
   Genes: (C501_RS0104255 and C501_RS0104250) or (unknown gene and C501_RS0106400 and unknown genes or (C501_RS0110700 and C501_RS0110705 and unknown genes and C501_RS0104260 and C501_RS0104260 and unknown genes
   MetaNetX MNXR55178

5. ferredoxin oxidoreductase (FRDOr), EC 1.18.1.2
   Reduced ferredoxin + NADP+ <-> Oxidized ferredoxin + H+ + NADPH  (cytosol)
   Genes: C501_RS0106660
   MetaNetX MNXR2293

6. hydrogenase (ubiquinone-8: 2 protons) (HYD1), EC 1.12.99.6
   Hydrogen [cytosol] + 2 H+ [cytosol] + Ubiquinone-8 [cytosol] -> 2 H+ [extracellular space] + Ubiquinol-8 [cytosol]
   Genes: unknown genes and C501_RS0104250 and unknown genes
   MetaNetX MNXR69266

7. NADH dehydrogenase (ubiquinone-8 ) (NADH5), EC 1.6.5.3
   H+ + NADH + Ubiquinone-8 -> NAD+ + Ubiquinol-8  (cytosol)
   Genes: C501_RS0106290
   MetaNetX MNXR83430

8. NADH dehydrogenase (demethylmenaquinone-8 & 0 protons) (NADH9), EC 1.6.5.3
   2-Demethylmenaquinone 8 + H+ + NADH -> 2-Demethylmenaquinol 8 + NAD+  (cytosol)
   Genes: C501_RS0106290
   MetaNetX MNXR26765

9. cytochrome oxidase bd (menaquinol-8: 2 protons) (CYTBD2), EC 1.10.3.12
   2 H+ [cytosol] + Menaquinol 8 [cytosol] + 0.5 O2 [cytosol] -> H2O [cytosol] + 2 H+ [extracellular space] + Menaquinone 8 [cytosol]
   Genes: C501_RS0110705 or C501_RS0104250 or C501_RS0110700 or C501_RS0104255 or C501_RS0106400
   MetaNetX MNXR68616

10. NADH dehydrogenase (menaquinone-8 & 0 protons) (NADH10), EC 1.6.5.3
   H+ + Menaquinone 8 + NADH -> Menaquinol 8 + NAD+  (cytosol)
   Genes: C501_RS0106290
   MetaNetX MNXR83428

11. bio1
   0.0030965 10-Formyltetrahydrofolate + 0.0030965 2-Demethylmenaquinone 8 + 0.0030965 5-Methyltetrahydrofolate + 0.0030965 acyl carrier protein + 0.025011 Peptidoglycan polymer (n subunits) + 0.0030965 Adenosylcobalamin + 0.42793 L-alanine + 0.0030965 S-Adenosyl-L-methionine + 0.2467 L-arginine + 0.20083 L-asparagine + 0.20083 L-aspartate + 40.1102 ATP + 0.0030965 calcium(2+) + 0.0030965 Chloride + 0.010648 cardiolipin (tetraoctadecanoyl, n-C18:0) + 0.010648 cardiolipin (14-methyl-hexadecanoyl, anteiso-C17) + 0.010648 cardiolipin (15-methyl-hexadecanoyl, iso-C17) + 0.0030965 CoA + 0.0030965 Co2+ + 0.084104 CTP + 0.0030965 Cu2+ + 0.076147 L-cysteine + 0.012078 dATP + 0.019959 dCTP + 0.019959 dGTP + DNA replication + 0.012078 dTTP + 0.0030965 FAD + 0.0030965 Fe2+ + 0.0030965 Fe3+ + 0.21909 L-glutamine + 0.21909 L-glutamate + 0.50987 Glycine + 0.001806 glycerol teichoic acid (n=45), linked, unsubstituted + 0.001806 glycerol teichoic acid (n=45), linked, D-ala substituted + 0.001806 glycerol teichoic acid (n=45), linked, glucose substituted + 0.0030965 Reduced glutathione + 0.13541 GTP + 35.5403 H2O + 0.079264 L-histidine + 0.2418 L-isoleucine + 0.0030965 potassium + 0.37539 L-leucine + 0.28544 L-lysine + 0.1278 L-methionine + 0.0030965 magnesium + 0.0030965 Mn2+ + 0.0030965 Menaquinone 8 + 0.0030965 NAD+ + 0.0030965 NADP+ + 0.010648 phosphatidylethanolamine (dioctadecanoyl, n-C18:0) + 0.010648 Phosphatidylethanolamine (14-methyl-hexadecanoyl, anteiso-C17) + 0.010648 Phosphatidylethanolamine (15-methyl-hexadecanoyl, iso-C17) + 0.010648 Phosphatidylglycerol (dioctadecanoyl, n-C18:0) + 0.010648 Phosphatidylglycerol (14-methyl-hexadecanoyl, anteiso-C17) + 0.010648 Phosphatidylglycerol (15-methyl-hexadecanoyl, iso-C17) + 0.15452 L-phenylalanine + 0.0030965 Protoheme + 0.18435 L-proline + Protein biosynthesis + 0.0030965 Putrescine + 0.0030965 Pyridoxal 5-phosphate + 0.0030965 Ubiquinone-8 + 0.0030965 Riboflavin + RNA transcription + 0.17946 L-serine + 0.0030965 Siroheme + 0.0030965 sulfate + 0.0030965 Spermidine + 0.001885 minor teichoic acid (acetylgalactosamine glucose phosphate, n=30) + 0.0030965 5,6,7,8-Tetrahydrofolate + 0.0030965 Thiamine diphosphate + 0.21107 L-threonine + 0.047202 L-tryptophan + 0.12068 L-tyrosine + 0.025011 Undecaprenyl diphosphate + 0.090832 UTP + 0.35223 L-valine + 0.0030965 Zinc -> 0.025011 Peptidoglycan polymer (n-1 subunits) + 40 ADP + 0.0030965 apoprotein + Produced biomass + 0.0030965 Cobinamide + 0.0030965 5,6-Dimethylbenzimidazole + 40 H+ + 39.9969 phosphate + 0.48459 Diphosphate  (cytosol)